TRNA-queuosine biosynthesis in Flavobacterium beibuense

Class: tRNA modification. Proteins placed by automatic annotation (unreviewed entries).

Member: tRNA-guanosine(34) preQ1 transglycosylase (EC 2.4.2.29). Genes: tgt (NU09_3372, A0A444W4A8)
  7-aminomethyl-7-carbaguanine + guanosine(34) in tRNA = 7-aminomethyl-7-carbaguanosine(34) in tRNA + guanine [RHEA:24104]
Member: S-adenosylmethionine:tRNA ribosyltransferase-isomerase (EC 2.4.99.17). Genes: queA (NU09_1779, A0A444WC62)
  7-aminomethyl-7-carbaguanosine(34) in tRNA + S-adenosyl-L-methionine = epoxyqueuosine(34) in tRNA + adenine + L-methionine + 2 H(+) [RHEA:32155]
Member: epoxyqueuosine reductase (EC 1.17.99.6). Genes: queG (NU09_1672, A0A444WC65)
  epoxyqueuosine(34) in tRNA + AH2 = queuosine(34) in tRNA + A + H2O [RHEA:32159]
